Tricarboxylic acid cycle in Pachyramphus minor

Class: Carbohydrate metabolism. Proteins placed by automatic annotation (unreviewed entries).

Sub-pathway: isocitrate from oxaloacetate
Step 1 of 2: citrate synthase (unknown stereospecificity) (EC 2.3.3.16); citrate (Si)-synthase (EC 2.3.3.1). Genes: Cs (PACMIN_R03888, A0A7K5DGM6)
  oxaloacetate + acetyl-CoA + H2O = citrate + CoA + H(+) [RHEA:16845]
Step 2 of 2: aconitate hydratase (EC 4.2.1.3). Genes: Aco2 (PACMIN_R11079, A0A7K5DMH2)
  citrate = D-threo-isocitrate [RHEA:10336]

Sub-pathway: succinate from succinyl-CoA (ligase route)
Step 1 of 1: succinate--CoA ligase (ADP-forming) (EC 6.2.1.5). Genes: Sucla2 (PACMIN_R00493, A0A7K5DEG2)
  succinate + ATP + CoA = succinyl-CoA + ADP + phosphate [RHEA:17661]
Step 1 of 1: succinate--CoA ligase (GDP-forming) (EC 6.2.1.4). Genes: Suclg2 (PACMIN_R09500, A0A7K5D4K6)
  GTP + succinate + CoA = succinyl-CoA + GDP + phosphate [RHEA:22120]

Sub-pathway: fumarate from succinate (eukaryal route)
Step 1 of 1: succinate dehydrogenase (EC 1.3.5.1). Genes: Sdhb (PACMIN_R06760, A0A7K5DI55)
  a quinone + succinate = fumarate + a quinol [RHEA:40523]

Sub-pathway: (S)-malate from fumarate
Step 1 of 1: fumarate hydratase (EC 4.2.1.2). Genes: Fh (PACMIN_R06834, A0A7K5D133)
  (S)-malate = fumarate + H2O [RHEA:12460]
